Pathway: beta-Alanine metabolism - Fervidobacterium islandicum
KEGG pathway fia00410
Organism: Fervidobacterium islandicum (Prokaryotes > Bacteria > Thermotogota > Fervidobacterium)
Derived from the reference map by orthology, which does not show that the pathway is active here.
Class: Metabolism > Metabolism of other amino acids

## Reactions
* Propanoyl-CoA <=> Propenoyl-CoA. Electron-transferring flavoprotein + Propanoyl-CoA <=> Reduced electron-transferring flavoprotein + Propenoyl-CoA (R04432, EC 1.3.8.1). Catalysed by butyryl-CoA dehydrogenase: NA23_05750.
* beta-Alanine => Pantothenate. ATP + (R)-Pantoate + beta-Alanine <=> AMP + Diphosphate + Pantothenate (R02473, EC 6.3.2.1). Catalysed by pantoate--beta-alanine ligase: panC (NA23_09035).
* L-Aspartate => beta-Alanine. L-Aspartate <=> beta-Alanine + CO2 (R00489, EC 4.1.1.11). Catalysed by aspartate 1-decarboxylase: NA23_07630.
